Menaquinone biosynthesis in Avrilella dinanensis

Class: Quinol/quinone metabolism. Proteins placed by automatic annotation (unreviewed entries).

Sub-pathway: menaquinol from 1,4-dihydroxy-2-naphthoate
Step 1 of 2: 1,4-dihydroxy-2-naphthoate polyprenyltransferase (EC 2.5.1.74). Genes: menA (CDL10_04700, A0A2M9R4V9)
  an all-trans-polyprenyl diphosphate + 1,4-dihydroxy-2-naphthoate + H(+) = a 2-demethylmenaquinol + CO2 + diphosphate [RHEA:26478]
Step 2 of 2: demethylmenaquinone methyltransferase (EC 2.1.1.163). Genes: menG (CDL10_09130, A0A2M9R755)
  a 2-demethylmenaquinol + S-adenosyl-L-methionine = a menaquinol + S-adenosyl-L-homocysteine + H(+) [RHEA:42640]

Not placed at a step:
Member: 2-succinyl-5-enolpyruvyl-6-hydroxy-3-cyclohexene-1-carboxylic-acid synthase (EC 2.2.1.9). Genes: menD (CDL10_05115, A0A2M9R539)
  isochorismate + 2-oxoglutarate + H(+) = 5-enolpyruvoyl-6-hydroxy-2-succinyl-cyclohex-3-ene-1-carboxylate + CO2 [RHEA:25593]
Member: 1,4-dihydroxy-2-naphthoyl-CoA synthase (EC 4.1.3.36). Genes: menB (CDL10_06135, A0A2M9R8C5)
  2-succinylbenzoyl-CoA + H(+) = 1,4-dihydroxy-2-naphthoyl-CoA + H2O [RHEA:26562]
